# Purine metabolism - Mycobacterium paraintracellulare
KEGG pathway mir00230
Organism: Mycobacterium paraintracellulare (Prokaryotes > Bacteria > Actinomycetota > Mycobacterium)
Genes are placed on KEGG's reference pathway by orthology. The organism may not use every step.
Class: Metabolism > Nucleotide metabolism

De novo purine biosynthesis, PRPP + glutamine => IMP (module M00048, complete in this genome)
1. 5-Phospho-alpha-D-ribose 1-diphosphate + L-Glutamine => 5-Phosphoribosylamine. 5-Phosphoribosylamine + Diphosphate + L-Glutamate <=> L-Glutamine + 5-Phospho-alpha-D-ribose 1-diphosphate + H2O (R01072, EC 2.4.2.14). Catalysed by amidophosphoribosyltransferase: OCQ_06690.
2. 5-Phosphoribosylamine => 5'-Phosphoribosylglycinamide. ATP + 5-Phosphoribosylamine + Glycine <=> ADP + Orthophosphate + 5'-Phosphoribosylglycinamide (R04144, EC 6.3.4.13). Catalysed by phosphoribosylamine---glycine ligase: OCQ_06260.
3. 5'-Phosphoribosylglycinamide => 5'-Phosphoribosyl-N-formylglycinamide. 10-Formyltetrahydrofolate + 5'-Phosphoribosylglycinamide <=> Tetrahydrofolate + 5'-Phosphoribosyl-N-formylglycinamide (R04325, EC 2.1.2.2). Catalysed by phosphoribosylglycinamide formyltransferase 1: OCQ_09610. Alternatively: Formate + ATP + 5'-Phosphoribosylglycinamide <=> ADP + Orthophosphate + 5'-Phosphoribosyl-N-formylglycinamide (R06974, EC 6.3.1.21). Catalysed by phosphoribosylglycinamide formyltransferase 2: OCQ_47880.
4. 5'-Phosphoribosyl-N-formylglycinamide => 2-(Formamido)-N1-(5'-phosphoribosyl)acetamidine. ATP + 5'-Phosphoribosyl-N-formylglycinamide + L-Glutamine + H2O <=> ADP + Orthophosphate + 2-(Formamido)-N1-(5'-phosphoribosyl)acetamidine + L-Glutamate (R04463, EC 6.3.5.3). Catalysed by phosphoribosylformylglycinamidine synthase subunit PurS: OCQ_06430; phosphoribosylformylglycinamidine synthase subunit PurQ / glutaminase: OCQ_06440; phosphoribosylformylglycinamidine synthase subunit PurL: OCQ_06650.
5. 2-(Formamido)-N1-(5'-phosphoribosyl)acetamidine => Aminoimidazole ribotide. ATP + 2-(Formamido)-N1-(5'-phosphoribosyl)acetamidine <=> ADP + Orthophosphate + Aminoimidazole ribotide (R04208, EC 6.3.3.1). Catalysed by phosphoribosylformylglycinamidine cyclo-ligase: OCQ_06700.
6. Aminoimidazole ribotide => 5-Carboxyamino-1-(5-phospho-D-ribosyl)imidazole. ATP + Aminoimidazole ribotide + HCO3- <=> ADP + Orthophosphate + 5-Carboxyamino-1-(5-phospho-D-ribosyl)imidazole (R07404, EC 6.3.4.18). Catalysed by 5-(carboxyamino)imidazole ribonucleotide synthase: OCQ_42360.
7. 5-Carboxyamino-1-(5-phospho-D-ribosyl)imidazole <=> 1-(5-Phospho-D-ribosyl)-5-amino-4-imidazolecarboxylate (R07405, EC 5.4.99.18). Catalysed by 5-(carboxyamino)imidazole ribonucleotide mutase: OCQ_42350.
8. 1-(5-Phospho-D-ribosyl)-5-amino-4-imidazolecarboxylate <=> 1-(5'-Phosphoribosyl)-5-amino-4-(N-succinocarboxamide)-imidazole. ATP + 1-(5-Phospho-D-ribosyl)-5-amino-4-imidazolecarboxylate + L-Aspartate <=> ADP + Orthophosphate + 1-(5'-Phosphoribosyl)-5-amino-4-(N-succinocarboxamide)-imidazole (R04591, EC 6.3.2.6). Catalysed by phosphoribosylaminoimidazole-succinocarboxamide synthase: OCQ_06350.
9. 1-(5'-Phosphoribosyl)-5-amino-4-(N-succinocarboxamide)-imidazole <=> 1-(5'-Phosphoribosyl)-5-amino-4-imidazolecarboxamide. 1-(5'-Phosphoribosyl)-5-amino-4-(N-succinocarboxamide)-imidazole <=> Fumarate + 1-(5'-Phosphoribosyl)-5-amino-4-imidazolecarboxamide (R04559, EC 4.3.2.2). Catalysed by adenylosuccinate lyase: OCQ_06310.
10. 1-(5'-Phosphoribosyl)-5-amino-4-imidazolecarboxamide => 1-(5'-Phosphoribosyl)-5-formamido-4-imidazolecarboxamide. 10-Formyltetrahydrofolate + 1-(5'-Phosphoribosyl)-5-amino-4-imidazolecarboxamide <=> Tetrahydrofolate + 1-(5'-Phosphoribosyl)-5-formamido-4-imidazolecarboxamide (R04560, EC 2.1.2.3). Catalysed by phosphoribosylaminoimidazolecarboxamide formyltransferase / IMP cyclohydrolase: OCQ_09620.
11. 1-(5'-Phosphoribosyl)-5-formamido-4-imidazolecarboxamide <=> IMP. IMP + H2O <=> 1-(5'-Phosphoribosyl)-5-formamido-4-imidazolecarboxamide (R01127, EC 3.5.4.10). Catalysed by phosphoribosylaminoimidazolecarboxamide formyltransferase / IMP cyclohydrolase: OCQ_09620.

Guanine ribonucleotide biosynthesis, IMP => GDP,GTP (module M00050, complete in this genome)
1. IMP => Xanthosine 5'-phosphate. IMP + NAD+ + H2O <=> Xanthosine 5'-phosphate + NADH + H+ (R01130, EC 1.1.1.205). Catalysed by IMP dehydrogenase: OCQ_43480, OCQ_43490.
2. Xanthosine 5'-phosphate => GMP. ATP + Xanthosine 5'-phosphate + Ammonia <=> AMP + Diphosphate + GMP (R01230, EC 6.3.5.2). Catalysed by GMP synthase (glutamine-hydrolysing): OCQ_43410. Alternatively: ATP + Xanthosine 5'-phosphate + L-Glutamine + H2O <=> AMP + Diphosphate + GMP + L-Glutamate (R01231, EC 6.3.5.2). Catalysed by GMP synthase (glutamine-hydrolysing): OCQ_43410.
3. GMP <=> GDP. ATP + GMP <=> ADP + GDP (R00332, EC 2.7.4.8). Catalysed by guanylate kinase: OCQ_33440.
4. GDP <=> GTP. ATP + GDP <=> ADP + GTP (R00330, EC 2.7.4.6). Catalysed by nucleoside-diphosphate kinase: OCQ_15500.

Adenine ribonucleotide biosynthesis, IMP => ADP,ATP (module M00049, complete in this genome)
1. IMP => N6-(1,2-Dicarboxyethyl)-AMP. GTP + IMP + L-Aspartate <=> GDP + Orthophosphate + N6-(1,2-Dicarboxyethyl)-AMP (R01135, EC 6.3.4.4). Catalysed by adenylosuccinate synthase: OCQ_47900.
2. N6-(1,2-Dicarboxyethyl)-AMP => AMP. N6-(1,2-Dicarboxyethyl)-AMP <=> Fumarate + AMP (R01083, EC 4.3.2.2). Catalysed by adenylosuccinate lyase: OCQ_06310.
3. AMP <=> ADP. ATP + AMP <=> 2 ADP (R00127, EC 2.7.4.3). Catalysed by adenylate kinase: OCQ_44350.
4. ADP <=> ATP. ATP + NDP <=> ADP + Nucleoside triphosphate (R00331, EC 2.7.4.6). Catalysed by nucleoside-diphosphate kinase: OCQ_15500.

Deoxyribonucleotide biosynthesis, ADP/GDP/CDP/UDP => dATP/dGTP/dCTP/dUTP (module M00053, complete in this genome)
1. ADP => dADP. dADP + Thioredoxin disulfide + H2O <=> Thioredoxin + ADP (R02017, EC 1.17.4.1). Catalysed by ribonucleoside-diphosphate reductase alpha chain: OCQ_38690; ribonucleoside-diphosphate reductase beta chain: OCQ_38610, OCQ_46980, OCQ_49510.
2. dADP <=> dATP. ATP + dADP <=> ADP + dATP (R01137, EC 2.7.4.6). Catalysed by nucleoside-diphosphate kinase: OCQ_15500.
3. New starting compound: GDP => dGDP. dGDP + Thioredoxin disulfide + H2O <=> GDP + Thioredoxin (R02019, EC 1.17.4.1). Catalysed by ribonucleoside-diphosphate reductase alpha chain: OCQ_38690; ribonucleoside-diphosphate reductase beta chain: OCQ_38610, OCQ_46980, OCQ_49510.
4. dGDP <=> dGTP. ATP + dGDP <=> ADP + dGTP (R01857, EC 2.7.4.6). Catalysed by nucleoside-diphosphate kinase: OCQ_15500.
5. New starting compound: CDP => dCDP. dCDP + Thioredoxin disulfide + H2O <=> Thioredoxin + CDP (R02024, EC 1.17.4.1). Catalysed by ribonucleoside-diphosphate reductase alpha chain: OCQ_38690; ribonucleoside-diphosphate reductase beta chain: OCQ_38610, OCQ_46980, OCQ_49510.
6. dCDP => dCTP. ATP + dCDP <=> ADP + dCTP (R02326, EC 2.7.4.6). Catalysed by nucleoside-diphosphate kinase: OCQ_15500.
7. New starting compound: UDP => dUDP. dUDP + Thioredoxin disulfide + H2O <=> Thioredoxin + UDP (R02018, EC 1.17.4.1). Catalysed by ribonucleoside-diphosphate reductase alpha chain: OCQ_38690; ribonucleoside-diphosphate reductase beta chain: OCQ_38610, OCQ_46980, OCQ_49510.
8. dUDP => dUTP. ATP + dUDP <=> ADP + dUTP (R02331, EC 2.7.4.6). Catalysed by nucleoside-diphosphate kinase: OCQ_15500.

Further reactions
- Adenosine => Inosine. Adenosine + H2O <=> Inosine + Ammonia (R01560, EC 3.5.4.4). Catalysed by adenosine deaminase: OCQ_42870; purine-nucleoside/S-methyl-5'-thioadenosine phosphorylase / adenosine deaminase: OCQ_21980.
- Inosine <=> Hypoxanthine. Inosine + Orthophosphate <=> Hypoxanthine + alpha-D-Ribose 1-phosphate (R01863, EC 2.4.2.1). Catalysed by purine-nucleoside phosphorylase: OCQ_42780; purine-nucleoside/S-methyl-5'-thioadenosine phosphorylase / adenosine deaminase: OCQ_21980.
- Guanosine <=> Guanine. Guanosine + Orthophosphate <=> Guanine + alpha-D-Ribose 1-phosphate (R02147, EC 2.4.2.1). Catalysed by purine-nucleoside phosphorylase: OCQ_42780; purine-nucleoside/S-methyl-5'-thioadenosine phosphorylase / adenosine deaminase: OCQ_21980.
- D-Ribose 5-phosphate => 5-Phospho-alpha-D-ribose 1-diphosphate. ATP + D-Ribose 5-phosphate <=> AMP + 5-Phospho-alpha-D-ribose 1-diphosphate (R01049, EC 2.7.6.1). Catalysed by ribose-phosphate pyrophosphokinase: OCQ_10540.
- 1-(5'-Phosphoribosyl)-5-amino-4-imidazolecarboxamide <=> 5-Amino-4-imidazolecarboxyamide. 1-(5'-Phosphoribosyl)-5-amino-4-imidazolecarboxamide + Diphosphate <=> 5-Amino-4-imidazolecarboxyamide + 5-Phospho-alpha-D-ribose 1-diphosphate (R04378, EC 2.4.2.7). Catalysed by adenine phosphoribosyltransferase: OCQ_34120.
- Hypoxanthine => IMP. IMP + Diphosphate <=> Hypoxanthine + 5-Phospho-alpha-D-ribose 1-diphosphate (R01132, EC 2.4.2.8). Catalysed by hypoxanthine phosphoribosyltransferase: OCQ_04600.
- Adenine <=> Deoxyadenosine. Deoxyadenosine + Orthophosphate <=> Adenine + 2-Deoxy-D-ribose 1-phosphate (R02557, EC 2.4.2.1). Catalysed by purine-nucleoside phosphorylase: OCQ_42780.
- dAMP <=> dADP. ATP + dAMP <=> ADP + dADP (R01547, EC 2.7.4.3). Catalysed by adenylate kinase: OCQ_44350.
- Deoxyadenosine => Deoxyinosine. Deoxyadenosine + H2O <=> Deoxyinosine + Ammonia (R02556, EC 3.5.4.4). Catalysed by adenosine deaminase: OCQ_42870.
- Deoxyinosine <=> Hypoxanthine. Deoxyinosine + Orthophosphate <=> Hypoxanthine + 2-Deoxy-D-ribose 1-phosphate (R02748, EC 2.4.2.1). Catalysed by purine-nucleoside phosphorylase: OCQ_42780.
- AMP <=> Adenine. AMP + Diphosphate <=> Adenine + 5-Phospho-alpha-D-ribose 1-diphosphate (R00190, EC 2.4.2.7). Catalysed by adenine phosphoribosyltransferase: OCQ_34120.
- Inosine => Hypoxanthine. Inosine + H2O <=> Hypoxanthine + D-Ribose (R01770, EC 3.2.2.1). Catalysed by purine nucleosidase: OCQ_43340.
- Adenosine <=> AMP. ATP + Adenosine <=> ADP + AMP (R00185, EC 2.7.1.20). Catalysed by adenosine kinase: OCQ_21490.
- Adenosine => Adenine. Adenosine + H2O <=> Adenine + D-Ribose (R01245, EC 3.2.2.1). Catalysed by purine nucleosidase: OCQ_43340.
- Adenosine <=> Adenine. Adenosine + Orthophosphate <=> Adenine + alpha-D-Ribose 1-phosphate (R01561, EC 2.4.2.1). Catalysed by purine-nucleoside phosphorylase: OCQ_42780; purine-nucleoside/S-methyl-5'-thioadenosine phosphorylase / adenosine deaminase: OCQ_21980.
- Xanthine => Xanthosine 5'-phosphate. Xanthosine 5'-phosphate + Diphosphate <=> Xanthine + 5-Phospho-alpha-D-ribose 1-diphosphate (R02142, EC 2.4.2.8). Catalysed by hypoxanthine phosphoribosyltransferase: OCQ_04600.
- Xanthosine => Xanthine. Xanthosine + H2O <=> Xanthine + D-Ribose (R02143, EC 3.2.2.1). Catalysed by purine nucleosidase: OCQ_43340.
- Xanthosine <=> Xanthine. Xanthosine + Orthophosphate <=> Xanthine + alpha-D-Ribose 1-phosphate (R02297, EC 2.4.2.1). Catalysed by purine-nucleoside phosphorylase: OCQ_42780.
- (S)-Ureidoglycine => (S)-Ureidoglycolate. (S)-Ureidoglycine + H2O <=> (S)-Ureidoglycolate + Ammonia (R05554, EC 3.5.3.26). Catalysed by (S)-ureidoglycine aminohydrolase: OCQ_18310.
- ADP => P1,P4-Bis(5'-adenosyl)tetraphosphate. ADP + ATP <=> Orthophosphate + P1,P4-Bis(5'-adenosyl)tetraphosphate (R00126, EC 2.7.7.53). Catalysed by ATP adenylyltransferase: OCQ_34410.
- ATP => AMP. ATP + H2O <=> AMP + Diphosphate (R00087, EC 3.6.1.9). Catalysed by nucleoside triphosphate diphosphatase: OCQ_10600.
- ATP => 3',5'-Cyclic AMP. ATP <=> 3',5'-Cyclic AMP + Diphosphate (R00089, EC 4.6.1.1). Catalysed by adenylate cyclase: OCQ_04480, OCQ_11260, OCQ_13090, OCQ_30700.
- GMP => IMP. IMP + Ammonia + NADP+ <=> GMP + NADPH + H+ (R01134, EC 1.7.1.7). Catalysed by GMP reductase: OCQ_25590.
- Guanosine => Guanine. Guanosine + H2O <=> Guanine + D-Ribose (R01677, EC 3.2.2.1). Catalysed by purine nucleosidase: OCQ_43340.
- Guanine => GMP. GMP + Diphosphate <=> Guanine + 5-Phospho-alpha-D-ribose 1-diphosphate (R01229, EC 2.4.2.8). Catalysed by hypoxanthine phosphoribosyltransferase: OCQ_04600.
- dGTP => dGMP. dGTP + H2O <=> dGMP + Diphosphate (R01855, EC 3.6.1.-). Catalysed by XTP/dITP diphosphohydrolase: OCQ_13900.
- dGMP <=> dGDP. ATP + dGMP <=> ADP + dGDP (R02090, EC 2.7.4.8). Catalysed by guanylate kinase: OCQ_33440.
- N6-Succino-2-amino-2'-deoxyadenylate => dZMP. N6-Succino-2-amino-2'-deoxyadenylate <=> dZMP + Fumarate (R12851, EC 4.3.2.2). Catalysed by adenylosuccinate lyase: OCQ_06310.
- dZMP => dZDP. dZMP + ATP <=> dZDP + ADP (R12852, EC 2.7.4.8). Catalysed by guanylate kinase: OCQ_33440.
- dZDP => dZTP. dZDP + ATP <=> dZTP + ADP (R12853, EC 2.7.4.6). Catalysed by nucleoside-diphosphate kinase: OCQ_15500.
- Deoxyguanosine <=> Guanine. Deoxyguanosine + Orthophosphate <=> Guanine + 2-Deoxy-D-ribose 1-phosphate (R01969, EC 2.4.2.1). Catalysed by purine-nucleoside phosphorylase: OCQ_42780.
- dGTP => Deoxyguanosine. dGTP + H2O <=> Deoxyguanosine + Triphosphate (R01856, EC 3.1.5.1). Catalysed by dGTPase: OCQ_18930.
- GTP => GMP. GTP + H2O <=> GMP + Diphosphate (R00426, EC 3.6.1.9). Catalysed by nucleoside triphosphate diphosphatase: OCQ_10600.
- GTP => Guanosine 3'-diphosphate 5'-triphosphate. ATP + GTP <=> AMP + Guanosine 3'-diphosphate 5'-triphosphate (R00429, EC 2.7.6.5). Catalysed by GTP diphosphokinase / guanosine-3',5'-bis(diphosphate) 3'-diphosphatase: OCQ_34110.
- Guanosine 3'-diphosphate 5'-triphosphate <=> Guanosine 3',5'-bis(diphosphate). Guanosine 3'-diphosphate 5'-triphosphate + H2O <=> Guanosine 3',5'-bis(diphosphate) + Orthophosphate (R03409, EC 3.6.1.11, 3.6.1.40). Catalysed by exopolyphosphatase / guanosine-5'-triphosphate,3'-diphosphate pyrophosphatase: OCQ_10650, OCQ_46550.
- Guanosine 3',5'-bis(diphosphate) <=> GDP. Guanosine 3',5'-bis(diphosphate) + H2O <=> GDP + Diphosphate (R00336, EC 3.1.7.2). Catalysed by GTP diphosphokinase / guanosine-3',5'-bis(diphosphate) 3'-diphosphatase: OCQ_34110.
- GTP => 3',5'-Cyclic GMP. GTP <=> 3',5'-Cyclic GMP + Diphosphate (R00434, EC 4.6.1.1). Catalysed by adenylate cyclase: OCQ_04480, OCQ_11260, OCQ_13090, OCQ_30700.
- IDP <=> ITP. ATP + IDP <=> ADP + ITP (R00722, EC 2.7.4.6). Catalysed by nucleoside-diphosphate kinase: OCQ_15500.
- ITP => IMP. ITP + H2O <=> IMP + Diphosphate (R00720, EC 3.6.1.66). Catalysed by XTP/dITP diphosphohydrolase: OCQ_13900; nucleoside triphosphate diphosphatase: OCQ_10600.
- alpha-D-Ribose 1-phosphate <=> D-Ribose 5-phosphate (R01057, EC 5.4.2.2). Catalysed by phosphoglucomutase: OCQ_39260.
- XTP => Xanthosine 5'-phosphate. XTP + H2O <=> Xanthosine 5'-phosphate + Diphosphate (R02720, EC 3.6.1.66). Catalysed by XTP/dITP diphosphohydrolase: OCQ_13900.
- dIDP <=> dITP. ATP + dIDP <=> ADP + dITP (R03530, EC 2.7.4.6). Catalysed by nucleoside-diphosphate kinase: OCQ_15500.
- dITP => 2'-Deoxyinosine 5'-phosphate. dITP + H2O <=> 2'-Deoxyinosine 5'-phosphate + Diphosphate (R03531, EC 3.6.1.66). Catalysed by XTP/dITP diphosphohydrolase: OCQ_13900.
- Sulfate => Adenylyl sulfate. ATP + Sulfate <=> Diphosphate + Adenylyl sulfate (R00529, EC 2.7.7.4). Catalysed by bifunctional enzyme CysN/CysC: OCQ_13270; sulfate adenylyltransferase subunit 2: OCQ_13260; sulfate adenylyltransferase: OCQ_12350.
- Adenylyl sulfate => 3'-Phosphoadenylyl sulfate. ATP + Adenylyl sulfate <=> ADP + 3'-Phosphoadenylyl sulfate (R00509, EC 2.7.1.25). Catalysed by adenylylsulfate kinase: OCQ_12340; bifunctional enzyme CysN/CysC: OCQ_13270.
- Adenylyl sulfate => P1,P4-Bis(5'-adenosyl)tetraphosphate. Adenylyl sulfate + ATP <=> Sulfate + P1,P4-Bis(5'-adenosyl)tetraphosphate (R01618, EC 2.7.7.53). Catalysed by ATP adenylyltransferase: OCQ_34410.

Modules complete in this genome
- De novo purine biosynthesis, PRPP + glutamine => IMP (M00048)
- Adenine ribonucleotide biosynthesis, IMP => ADP,ATP (M00049)
- Guanine ribonucleotide biosynthesis, IMP => GDP,GTP (M00050)
- Deoxyribonucleotide biosynthesis, ADP/GDP/CDP/UDP => dATP/dGTP/dCTP/dUTP (M00053)
- PRPP biosynthesis, ribose-5P => PRPP (M00005)
